# Bacterial chemotaxis - Psychrobacter alimentarius
KEGG pathway pali02030
Organism: Psychrobacter alimentarius (Prokaryotes > Bacteria > other Gammaproteobacteria > Psychrobacter)
Genes are placed on KEGG's reference pathway by orthology. The organism may not use every step.
Class: Cellular Processes > Cell motility

[Interactions and regulation (reference wiring, genes placed by orthology)]
* Key: -> activation, -| inhibition, => induced expression, =| repressed expression, --- binding, -+- dissociation, ..> indirect effect, -/- lost interaction, ... state change.
* Dipeptide -> A3K91_2058 [dppA]

[Genes]
* A3K91_2058: Dipeptide-binding ABC transporter, periplasmic substrate-binding component [K12368]
* A3K91_0443: Signal transduction histidine kinase CheA [K03407; EC 2.7.13.3]
* A3K91_0445: chemotaxis protein CheC [K03409]
* A3K91_0446: chemotaxis protein CheC [K03409]
